A KEGG organism pathway
Organism: Paralichthys olivaceus (Japanese flounder) (Eukaryotes > Animals > Fishes > other Teleostei)
Genes are placed on KEGG's reference pathway by orthology. The organism may not use every step.

Interactions and regulation (reference wiring, genes placed by orthology):
* Key: -> activation, -| inhibition, => induced expression, =| repressed expression, --- binding, -+- dissociation, ..> indirect effect, -/- lost interaction, ... state change.
* 109648156 [RASSF1] -> stk3
* stk3 -> lats2/lats1; mob1a (phosphorylation)
* lats2/lats1 -| yap1/109628751 [YAP1] (phosphorylation)
* rassf6 -| stk3
* fat4 -> the complex of wwc1 + nf2b/nf2a + frmd6 (indirect effect)
* csnk1e -> the complex of wwc1 + nf2b/nf2a + frmd6 (indirect effect)
* wwc1 -> the complex of sav1 + stk3 (indirect effect)
* rassf4a/rassf2b -| stk3
* wtip group (wtip, limd1a, ajuba, 109641237 [AJUBA], 109647306 [AJUBA]) -| sav1; lats2/lats1
* yap1/109628751 [YAP1] --- tead4 group (tead4, tead3a, tead1b, tead1a, 109635537 [TEAD])
* fat4 -> the complex of wwc1 + nf2b/nf2a (indirect effect)
* csnk1e -> the complex of wwc1 + nf2b/nf2a (indirect effect)
* wwc1 -> the complex of sav1 + stk3 (indirect effect)
* lats2/lats1 -| yap1/109628751 [YAP1]

Genes:
* stk3 (109638820): serine/threonine-protein kinase 3 [K04412]
* mob1a (109638159): MOB kinase activator 1A [K06685]
* lats2 (109637986): serine/threonine-protein kinase LATS2-like [K08791; EC 2.7.11.1]
* lats1 (109646938): serine/threonine-protein kinase LATS1-like [K08791; EC 2.7.11.1]
* csnk1e (109641075): casein kinase I [K08960; EC 2.7.11.1]
* csnk1e (109647386): casein kinase I-like isoform X1 [K08960; EC 2.7.11.1]
* tead4 (109624665): transcriptional enhancer factor TEF-3 isoform X1 [K09448]
* tead3a (109635222): transcriptional enhancer factor TEF-5-like [K09448]
* 109635537: transcriptional enhancer factor TEF-5-like isoform X1 [K09448]
* tead1b (109636869): transcriptional enhancer factor TEF-1 isoform X1 [K09448]
* tead1a (109640259): transcriptional enhancer factor TEF-1-like [K09448]
* 109648156: ras association domain-containing protein 1-like [K09850]
* rassf4a (109629313): Ras association domain-containing protein 2/4 [K09851]
* rassf2b (109637169): Ras association domain-containing protein 2/4 [K09851]
* rassf6 (109642493): Ras association domain-containing protein 6 [K09854]
* fat4 (109640004): protocadherin Fat 4 [K16669]
* wtip (109624846): Wilms tumor protein 1-interacting protein [K16682]
* limd1a (109632246): LIM domain-containing protein 1 [K16682]
* 109641237: LIM domain-containing protein ajuba-like [K16682]
* ajuba (109643375): LIM domain-containing protein ajuba-like [K16682]
* 109647306: Wilms tumor protein 1-interacting protein homolog [K16682]
* nf2b (109635816): merlin-like [K16684]
* nf2a (109637148): merlin [K16684]
* wwc1 (109644202): protein KIBRA [K16685]
* sav1 (109636313): scaffold protein salvador [K16686]
* 109628751: transcriptional coactivator YAP1 [K16687]
* yap1 (109630305): transcriptional coactivator YAP1 [K16687]
* frmd6 (109636471): FERM domain-containing protein 6 [K16822]

The pathway described above: Hippo signaling pathway - multiple species - Paralichthys olivaceus (Japanese flounder)
KEGG pathway pov04392
Class: Environmental Information Processing > Signal transduction
